UMP biosynthesis via de novo pathway in Psychrobacter phenylpyruvicus

Class: Pyrimidine metabolism. Proteins placed by automatic annotation (unreviewed entries).

Sub-pathway: (S)-dihydroorotate from bicarbonate
Step 1 of 3: carbamoyl-phosphate synthase (glutamine-hydrolyzing) (EC 6.3.5.5); glutaminase (EC 3.5.1.2). Genes: carA (NCTC10526_01546, A0A379LKQ8)
  hydrogencarbonate + L-glutamine + 2 ATP + H2O = carbamoyl phosphate + L-glutamate + 2 ADP + phosphate + 2 H(+) [RHEA:18633]
  L-glutamine + H2O = L-glutamate + NH4(+) [RHEA:15889]
Step 1 of 3: carbamoyl-phosphate synthase (glutamine-hydrolyzing) (EC 6.3.5.5); carbamoyl-phosphate synthase (ammonia) (EC 6.3.4.16). Genes: carB (NCTC10526_01547, A0A379LKR3)
  hydrogencarbonate + L-glutamine + 2 ATP + H2O = carbamoyl phosphate + L-glutamate + 2 ADP + phosphate + 2 H(+) [RHEA:18633]
  hydrogencarbonate + NH4(+) + 2 ATP = carbamoyl phosphate + 2 ADP + phosphate + 2 H(+) [RHEA:18029]
Step 2 of 3: aspartate carbamoyltransferase (EC 2.1.3.2). Genes: pyrB (NCTC10526_00448, A0A379LK47)
  carbamoyl phosphate + L-aspartate = N-carbamoyl-L-aspartate + phosphate + H(+) [RHEA:20013]
Step 3 of 3: dihydroorotase (EC 3.5.2.3). Genes: pyrC_2 (NCTC10526_00676, A0A379LKR9)
  (S)-dihydroorotate + H2O = N-carbamoyl-L-aspartate + H(+) [RHEA:24296]

Sub-pathway: orotate from (S)-dihydroorotate (quinone route)
Step 1 of 1: dihydroorotate dehydrogenase (quinone) (EC 1.3.5.2). Genes: pyrD (NCTC10526_01446, A0A379LKG2)
  (S)-dihydroorotate + a quinone = orotate + a quinol [RHEA:30187]

Sub-pathway: UMP from orotate
Step 1 of 2: orotate phosphoribosyltransferase (EC 2.4.2.10). Genes: pyrE (NCTC10526_01866, A0A379LLT0)
  orotidine 5'-phosphate + diphosphate = orotate + 5-phospho-alpha-D-ribose 1-diphosphate [RHEA:10380]
Step 2 of 2: orotidine-5'-phosphate decarboxylase (EC 4.1.1.23). Genes: pyrF (NCTC10526_01436, A0A379LKE9)
  orotidine 5'-phosphate + H(+) = UMP + CO2 [RHEA:11596]
